One subsystem of Hypericibacter-adhaerens (paromita98/RECONSTRUCTION-OF-GENOME-SCALE-METABOLIC-MODEL), a genome-scale metabolic model of Hypericibacter adhaerens: 40 reactions and 18 genes.

1. Butyryl-[acyl-carrier protein]:malonyl-CoA C-acyltransferase(decarboxylating, oxoacyl- and enoyl-reducing), EC 2.3.1.86
   H+ + NADH + But-2-enoyl-[acyl-carrier protein] => NAD + Butyryl-ACP  (cytosol)
   Genes: NZ_CP042582_1_1697096_1695576 or NZ_CP042582_1_1995473_1993839 or NZ_CP042582_1_2421667_2423262 or NZ_CP042582_1_289610_288066 or NZ_CP042582_1_3287269_3285674 or NZ_CP042582_1_4193535_4194311 or NZ_CP042582_1_4995552_4996958 or NZ_CP042582_1_5306979_5308640 or NZ_CP042582_1_5761636_5760167 or NZ_CP042582_1_972884_972138

2. butyryl-[acyl-carrier protein]:malonyl-[acyl-carrier-protein] C-acyltransferase (decarboxylating), EC 2.3.1.179, 2.3.1.41
   H+ + Butyryl-ACP + Malonyl-acyl-carrierprotein- => CO2 + 3-Oxohexanoyl-[acp] + ACP  (cytosol)
   Genes: NZ_CP042582_1_1431683_1432903 or NZ_CP042582_1_1697096_1695576 or NZ_CP042582_1_1912741_1911539 or NZ_CP042582_1_1995473_1993839 or NZ_CP042582_1_2421667_2423262 or NZ_CP042582_1_289610_288066 or NZ_CP042582_1_3019365_3018400 or NZ_CP042582_1_3287269_3285674 or NZ_CP042582_1_3325721_3324504 or NZ_CP042582_1_3498466_3497210 or NZ_CP042582_1_4995552_4996958 or NZ_CP042582_1_5306979_5308640 or NZ_CP042582_1_5761636_5760167

3. (3R)-3-Hydroxyhexanoyl-[acyl-carrier-protein]:NADP+ oxidoreductase, EC 2.3.1.86
   NADP + D-3-Hydroxyhexanoyl-[acp] <=> H+ + NADPH + 3-Oxohexanoyl-[acp]  (cytosol)
   Genes: NZ_CP042582_1_1697096_1695576 or NZ_CP042582_1_1995473_1993839 or NZ_CP042582_1_2421667_2423262 or NZ_CP042582_1_289610_288066 or NZ_CP042582_1_3287269_3285674 or NZ_CP042582_1_3499693_3498959 or NZ_CP042582_1_4995552_4996958 or NZ_CP042582_1_5306979_5308640 or NZ_CP042582_1_5761636_5760167

4. acetyl-CoA:[acyl-carrier-protein] S-acetyltransferase, EC 2.3.1.86
   Acetyl-CoA + ACP <=> CoA + Acetyl-ACP  (cytosol)
   Genes: NZ_CP042582_1_1697096_1695576 or NZ_CP042582_1_1995473_1993839 or NZ_CP042582_1_2421667_2423262 or NZ_CP042582_1_289610_288066 or NZ_CP042582_1_3019365_3018400 or NZ_CP042582_1_3287269_3285674 or NZ_CP042582_1_4995552_4996958 or NZ_CP042582_1_5306979_5308640 or NZ_CP042582_1_5761636_5760167

5. Acyl-[acyl-carrier-protein]:malonyl-[acyl-carrier-protein] C-acyltransferase (decarboxylating), EC 2.3.1.179, 2.3.1.41
   H+ + Malonyl-acyl-carrierprotein- + Acetyl-ACP => CO2 + Acetoacetyl-ACP + ACP  (cytosol)
   Genes: NZ_CP042582_1_1431683_1432903 or NZ_CP042582_1_1697096_1695576 or NZ_CP042582_1_1912741_1911539 or NZ_CP042582_1_1995473_1993839 or NZ_CP042582_1_2421667_2423262 or NZ_CP042582_1_289610_288066 or NZ_CP042582_1_3019365_3018400 or NZ_CP042582_1_3287269_3285674 or NZ_CP042582_1_3325721_3324504 or NZ_CP042582_1_3498466_3497210 or NZ_CP042582_1_4995552_4996958 or NZ_CP042582_1_5306979_5308640 or NZ_CP042582_1_5761636_5760167

6. (3R)-3-Hydroxybutanoyl-[acyl-carrier protein]:NADP+ oxidoreductase, EC 2.3.1.86
   NADP + (R)-3-Hydroxybutanoyl-[acyl-carrier protein] <=> H+ + NADPH + Acetoacetyl-ACP  (cytosol)
   Genes: NZ_CP042582_1_1697096_1695576 or NZ_CP042582_1_1995473_1993839 or NZ_CP042582_1_2421667_2423262 or NZ_CP042582_1_289610_288066 or NZ_CP042582_1_3287269_3285674 or NZ_CP042582_1_3499693_3498959 or NZ_CP042582_1_4995552_4996958 or NZ_CP042582_1_5306979_5308640 or NZ_CP042582_1_5761636_5760167

7. Malonyl-CoA:[acyl-carrier-protein] S-malonyltransferase, EC 2.3.1.86
   Malonyl-CoA + ACP => CoA + Malonyl-acyl-carrierprotein-  (cytosol)
   Genes: NZ_CP042582_1_1697096_1695576 or NZ_CP042582_1_1995473_1993839 or NZ_CP042582_1_2421667_2423262 or NZ_CP042582_1_289610_288066 or NZ_CP042582_1_3287269_3285674 or NZ_CP042582_1_4995552_4996958 or NZ_CP042582_1_5306979_5308640 or NZ_CP042582_1_5761636_5760167

8. Octanoyl-[acyl-carrier protein]:malonyl-[acyl-carrier-protein] C-acyltransferase (decarboxylating), EC 2.3.1.179, 2.3.1.41
   H+ + Octanoyl-ACP + Malonyl-acyl-carrierprotein- => CO2 + 3-oxodecanoyl-acp + ACP  (cytosol)
   Genes: NZ_CP042582_1_1431683_1432903 or NZ_CP042582_1_1697096_1695576 or NZ_CP042582_1_1912741_1911539 or NZ_CP042582_1_1995473_1993839 or NZ_CP042582_1_2421667_2423262 or NZ_CP042582_1_289610_288066 or NZ_CP042582_1_3019365_3018400 or NZ_CP042582_1_3287269_3285674 or NZ_CP042582_1_3325721_3324504 or NZ_CP042582_1_3498466_3497210 or NZ_CP042582_1_4995552_4996958 or NZ_CP042582_1_5306979_5308640 or NZ_CP042582_1_5761636_5760167

9. (3R)-3-Hydroxydecanoyl-[acyl-carrier-protein]:NADP+ oxidoreductase, EC 2.3.1.86
   H+ + NADPH + 3-oxodecanoyl-acp => NADP + (R)-3-Hydroxydecanoyl-[acyl-carrier protein]  (cytosol)
   Genes: NZ_CP042582_1_1697096_1695576 or NZ_CP042582_1_1995473_1993839 or NZ_CP042582_1_2421667_2423262 or NZ_CP042582_1_289610_288066 or NZ_CP042582_1_3287269_3285674 or NZ_CP042582_1_3499693_3498959 or NZ_CP042582_1_4995552_4996958 or NZ_CP042582_1_5306979_5308640 or NZ_CP042582_1_5761636_5760167

10. (3R)-3-Hydroxybutanoyl-[acyl-carrier-protein] hydro-lyase, EC 2.3.1.86
   (R)-3-Hydroxydecanoyl-[acyl-carrier protein] <=> H2O + (2E)-Decenoyl-[acp]  (cytosol)
   Genes: NZ_CP042582_1_1697096_1695576 or NZ_CP042582_1_1995473_1993839 or NZ_CP042582_1_2421667_2423262 or NZ_CP042582_1_289610_288066 or NZ_CP042582_1_3287269_3285674 or NZ_CP042582_1_4995552_4996958 or NZ_CP042582_1_5306979_5308640 or NZ_CP042582_1_5761636_5760167

11. Decanoyl-[acyl-carrier protein]:malonyl-CoA C-acyltransferase(decarboxylating, oxoacyl- and enoyl-reducing), EC 2.3.1.86
   H+ + NADH + (2E)-Decenoyl-[acp] => NAD + Decanoyl-ACP  (cytosol)
   Genes: NZ_CP042582_1_1697096_1695576 or NZ_CP042582_1_1995473_1993839 or NZ_CP042582_1_2421667_2423262 or NZ_CP042582_1_289610_288066 or NZ_CP042582_1_3287269_3285674 or NZ_CP042582_1_4193535_4194311 or NZ_CP042582_1_4995552_4996958 or NZ_CP042582_1_5306979_5308640 or NZ_CP042582_1_5761636_5760167 or NZ_CP042582_1_972884_972138

12. Decanoyl-[acyl-carrier protein]:malonyl-[acyl-carrier-protein] C-acyltransferase (decarboxylating), EC 2.3.1.179, 2.3.1.41
   H+ + Decanoyl-ACP + Malonyl-acyl-carrierprotein- => CO2 + 3-oxododecanoyl-acp + ACP  (cytosol)
   Genes: NZ_CP042582_1_1431683_1432903 or NZ_CP042582_1_1697096_1695576 or NZ_CP042582_1_1912741_1911539 or NZ_CP042582_1_1995473_1993839 or NZ_CP042582_1_2421667_2423262 or NZ_CP042582_1_289610_288066 or NZ_CP042582_1_3019365_3018400 or NZ_CP042582_1_3287269_3285674 or NZ_CP042582_1_3325721_3324504 or NZ_CP042582_1_3498466_3497210 or NZ_CP042582_1_4995552_4996958 or NZ_CP042582_1_5306979_5308640 or NZ_CP042582_1_5761636_5760167

13. (3R)-3-Hydroxydodecanoyl-[acyl-carrier-protein]:NADP+ oxidoreductase, EC 2.3.1.86
   NADP + D-3-Hydroxydodecanoyl-[acp] <=> H+ + NADPH + 3-oxododecanoyl-acp  (cytosol)
   Genes: NZ_CP042582_1_1697096_1695576 or NZ_CP042582_1_1995473_1993839 or NZ_CP042582_1_2421667_2423262 or NZ_CP042582_1_289610_288066 or NZ_CP042582_1_3287269_3285674 or NZ_CP042582_1_3499693_3498959 or NZ_CP042582_1_4995552_4996958 or NZ_CP042582_1_5306979_5308640 or NZ_CP042582_1_5761636_5760167

14. fatty-acyl-ACP hydrolase, EC 3.1.2.14
   H2O + Decanoyl-ACP => H+ + ACP + Decanoate  (cytosol)

15. Decanoyl-[acyl-carrier protein]:malonyl-CoA C-acyltransferase(decarboxylating, oxoacyl- and enoyl-reducing and thioester-hydrolysing), EC 2.3.1.86, 2.3.1.85
   H+ + NADPH + (2E)-Decenoyl-[acp] => NADP + Decanoyl-ACP  (cytosol)
   Genes: NZ_CP042582_1_1697096_1695576 or NZ_CP042582_1_1995473_1993839 or NZ_CP042582_1_2421667_2423262 or NZ_CP042582_1_289610_288066 or NZ_CP042582_1_3287269_3285674 or NZ_CP042582_1_4193535_4194311 or NZ_CP042582_1_4995552_4996958 or NZ_CP042582_1_5306979_5308640 or NZ_CP042582_1_5761636_5760167

16. Tetradecanoyl-[acyl-carrier protein]:malonyl-[acyl-carrier-protein] C-acyltransferase (decarboxylating), EC 2.3.1.179, 2.3.1.41
   H+ + Myristoyl-ACP + Malonyl-acyl-carrierprotein- => CO2 + 3-oxohexadecanoyl-acp + ACP  (cytosol)
   Genes: NZ_CP042582_1_1431683_1432903 or NZ_CP042582_1_1697096_1695576 or NZ_CP042582_1_1912741_1911539 or NZ_CP042582_1_1995473_1993839 or NZ_CP042582_1_2421667_2423262 or NZ_CP042582_1_289610_288066 or NZ_CP042582_1_3019365_3018400 or NZ_CP042582_1_3287269_3285674 or NZ_CP042582_1_3325721_3324504 or NZ_CP042582_1_3498466_3497210 or NZ_CP042582_1_4995552_4996958 or NZ_CP042582_1_5306979_5308640 or NZ_CP042582_1_5761636_5760167

17. (3R)-3-Hydroxypalmitoyl-[acyl-carrier-protein]:NADP+ oxidoreductase, EC 2.3.1.86
   NADP + R-3-hydroxypalmitoyl-acyl-carrierprotein- <=> H+ + NADPH + 3-oxohexadecanoyl-acp  (cytosol)
   Genes: NZ_CP042582_1_1697096_1695576 or NZ_CP042582_1_1995473_1993839 or NZ_CP042582_1_2421667_2423262 or NZ_CP042582_1_289610_288066 or NZ_CP042582_1_3287269_3285674 or NZ_CP042582_1_3499693_3498959 or NZ_CP042582_1_4995552_4996958 or NZ_CP042582_1_5306979_5308640 or NZ_CP042582_1_5761636_5760167

18. dodecanoyl-[acyl-carrier-protein]:malonyl-[acyl-carrier-protein] C-acyltransferase (decarboxylating), EC 2.3.1.179, 2.3.1.41
   H+ + Dodecanoyl-ACP + Malonyl-acyl-carrierprotein- => CO2 + 3-oxotetradecanoyl-acp + ACP  (cytosol)
   Genes: NZ_CP042582_1_1431683_1432903 or NZ_CP042582_1_1697096_1695576 or NZ_CP042582_1_1912741_1911539 or NZ_CP042582_1_1995473_1993839 or NZ_CP042582_1_2421667_2423262 or NZ_CP042582_1_289610_288066 or NZ_CP042582_1_3019365_3018400 or NZ_CP042582_1_3287269_3285674 or NZ_CP042582_1_3325721_3324504 or NZ_CP042582_1_3498466_3497210 or NZ_CP042582_1_4995552_4996958 or NZ_CP042582_1_5306979_5308640 or NZ_CP042582_1_5761636_5760167

19. (3R)-3-Hydroxytetradecanoyl-[acyl-carrier-protein]:NADP+ oxidoreductase, EC 2.3.1.86
   NADP + HMA <=> H+ + NADPH + 3-oxotetradecanoyl-acp  (cytosol)
   Genes: NZ_CP042582_1_1697096_1695576 or NZ_CP042582_1_1995473_1993839 or NZ_CP042582_1_2421667_2423262 or NZ_CP042582_1_289610_288066 or NZ_CP042582_1_3287269_3285674 or NZ_CP042582_1_3499693_3498959 or NZ_CP042582_1_4995552_4996958 or NZ_CP042582_1_5306979_5308640 or NZ_CP042582_1_5761636_5760167

20. hexanoyl-[acyl-carrier protein]:malonyl-[acyl-carrier-protein] C-acyltransferase (decarboxylating), EC 2.3.1.179, 2.3.1.41
   H+ + Hexanoyl-ACP + Malonyl-acyl-carrierprotein- => CO2 + 3-oxooctanoyl-acp + ACP  (cytosol)
   Genes: NZ_CP042582_1_1431683_1432903 or NZ_CP042582_1_1697096_1695576 or NZ_CP042582_1_1912741_1911539 or NZ_CP042582_1_1995473_1993839 or NZ_CP042582_1_2421667_2423262 or NZ_CP042582_1_289610_288066 or NZ_CP042582_1_3019365_3018400 or NZ_CP042582_1_3287269_3285674 or NZ_CP042582_1_3325721_3324504 or NZ_CP042582_1_3498466_3497210 or NZ_CP042582_1_4995552_4996958 or NZ_CP042582_1_5306979_5308640 or NZ_CP042582_1_5761636_5760167

21. (3R)-3-Hydroxyoctanoyl-[acyl-carrier-protein]:NADP+ oxidoreductase, EC 2.3.1.86
   NADP + (R)-3-Hydroxyoctanoyl-[acyl-carrier protein] <=> H+ + NADPH + 3-oxooctanoyl-acp  (cytosol)
   Genes: NZ_CP042582_1_1697096_1695576 or NZ_CP042582_1_1995473_1993839 or NZ_CP042582_1_2421667_2423262 or NZ_CP042582_1_289610_288066 or NZ_CP042582_1_3287269_3285674 or NZ_CP042582_1_3499693_3498959 or NZ_CP042582_1_4995552_4996958 or NZ_CP042582_1_5306979_5308640 or NZ_CP042582_1_5761636_5760167

22. Dodecanoyl-[acyl-carrier protein]:malonyl-CoA C-acyltransferase(decarboxylating, oxoacyl- and enoyl-reducing), EC 2.3.1.86
   H+ + NADH + (2E)-Dodecenoyl-[acp] => NAD + Dodecanoyl-ACP  (cytosol)
   Genes: NZ_CP042582_1_1697096_1695576 or NZ_CP042582_1_1995473_1993839 or NZ_CP042582_1_2421667_2423262 or NZ_CP042582_1_289610_288066 or NZ_CP042582_1_3287269_3285674 or NZ_CP042582_1_4193535_4194311 or NZ_CP042582_1_4995552_4996958 or NZ_CP042582_1_5306979_5308640 or NZ_CP042582_1_5761636_5760167 or NZ_CP042582_1_972884_972138

23. Dodecanoyl-[acyl-carrier-protein] hydrolase, EC 3.1.2.21
   H2O + Dodecanoyl-ACP => H+ + ACP + ddca  (cytosol)
   Genes: NZ_CP042582_1_1708178_1706007 or NZ_CP042582_1_757446_759527

24. (3R)-3-Hydroxybutanoyl-[acyl-carrier-protein] hydro-lyase, EC 2.3.1.86
   D-3-Hydroxyhexanoyl-[acp] <=> H2O + (2E)-Hexenoyl-[acp]  (cytosol)
   Genes: NZ_CP042582_1_1697096_1695576 or NZ_CP042582_1_1995473_1993839 or NZ_CP042582_1_2421667_2423262 or NZ_CP042582_1_289610_288066 or NZ_CP042582_1_3287269_3285674 or NZ_CP042582_1_4995552_4996958 or NZ_CP042582_1_5306979_5308640 or NZ_CP042582_1_5761636_5760167

25. Hexanoyl-[acyl-carrier protein]:malonyl-CoA C-acyltransferase(decarboxylating, oxoacyl- and enoyl-reducing), EC 2.3.1.86
   H+ + NADH + (2E)-Hexenoyl-[acp] => NAD + Hexanoyl-ACP  (cytosol)
   Genes: NZ_CP042582_1_1697096_1695576 or NZ_CP042582_1_1995473_1993839 or NZ_CP042582_1_2421667_2423262 or NZ_CP042582_1_289610_288066 or NZ_CP042582_1_3287269_3285674 or NZ_CP042582_1_4193535_4194311 or NZ_CP042582_1_4995552_4996958 or NZ_CP042582_1_5306979_5308640 or NZ_CP042582_1_5761636_5760167 or NZ_CP042582_1_972884_972138

26. Hexanoyl-[acyl-carrier protein]:oxoacyl- and enoyl-reducing and thioester-hydrolysing), EC 2.3.1.86, 2.3.1.85
   H+ + NADPH + (2E)-Hexenoyl-[acp] => NADP + Hexanoyl-ACP  (cytosol)
   Genes: NZ_CP042582_1_1697096_1695576 or NZ_CP042582_1_1995473_1993839 or NZ_CP042582_1_2421667_2423262 or NZ_CP042582_1_289610_288066 or NZ_CP042582_1_3287269_3285674 or NZ_CP042582_1_4193535_4194311 or NZ_CP042582_1_4995552_4996958 or NZ_CP042582_1_5306979_5308640 or NZ_CP042582_1_5761636_5760167

27. (3R)-3-Hydroxypalmitoyl-[acyl-carrier-protein] hydro-lyase, EC 2.3.1.86
   R-3-hydroxypalmitoyl-acyl-carrierprotein- <=> H2O + (2E)-Hexadecenoyl-[acp]  (cytosol)
   Genes: NZ_CP042582_1_1697096_1695576 or NZ_CP042582_1_1995473_1993839 or NZ_CP042582_1_2421667_2423262 or NZ_CP042582_1_289610_288066 or NZ_CP042582_1_3287269_3285674 or NZ_CP042582_1_4995552_4996958 or NZ_CP042582_1_5306979_5308640 or NZ_CP042582_1_5761636_5760167

28. Hexadecanoyl-[acyl-carrier protein]:malonyl-CoA C-acyltransferase(decarboxylating, oxoacyl- and enoyl-reducing), EC 2.3.1.86
   H+ + NADH + (2E)-Hexadecenoyl-[acp] => NAD + hexadecanoyl-acp  (cytosol)
   Genes: NZ_CP042582_1_1697096_1695576 or NZ_CP042582_1_1995473_1993839 or NZ_CP042582_1_2421667_2423262 or NZ_CP042582_1_289610_288066 or NZ_CP042582_1_3287269_3285674 or NZ_CP042582_1_4193535_4194311 or NZ_CP042582_1_4995552_4996958 or NZ_CP042582_1_5306979_5308640 or NZ_CP042582_1_5761636_5760167 or NZ_CP042582_1_972884_972138

29. Hexadecanoyl-[acyl-carrier protein:malonyl-CoA C-acyltransferase(decarboxylating, oxoacyl- and enoyl-reducing and thioester-hydrolysing), EC 2.3.1.86, 2.3.1.85
   H+ + NADPH + (2E)-Hexadecenoyl-[acp] => NADP + hexadecanoyl-acp  (cytosol)
   Genes: NZ_CP042582_1_1697096_1695576 or NZ_CP042582_1_1995473_1993839 or NZ_CP042582_1_2421667_2423262 or NZ_CP042582_1_289610_288066 or NZ_CP042582_1_3287269_3285674 or NZ_CP042582_1_4193535_4194311 or NZ_CP042582_1_4995552_4996958 or NZ_CP042582_1_5306979_5308640 or NZ_CP042582_1_5761636_5760167

30. (3R)-3-Hydroxybutanoyl-[acyl-carrier-protein] hydro-lyase, EC 2.3.1.86
   (R)-3-Hydroxyoctanoyl-[acyl-carrier protein] => H2O + (2E)-Octenoyl-[acp]  (cytosol)
   Genes: NZ_CP042582_1_1697096_1695576 or NZ_CP042582_1_1995473_1993839 or NZ_CP042582_1_2421667_2423262 or NZ_CP042582_1_289610_288066 or NZ_CP042582_1_3287269_3285674 or NZ_CP042582_1_4995552_4996958 or NZ_CP042582_1_5306979_5308640 or NZ_CP042582_1_5761636_5760167

31. Octanoyl-[acyl-carrier protein]:malonyl-CoA C-acyltransferase(decarboxylating, oxoacyl- and enoyl-reducing), EC 2.3.1.86
   H+ + NADH + (2E)-Octenoyl-[acp] => NAD + Octanoyl-ACP  (cytosol)
   Genes: NZ_CP042582_1_1697096_1695576 or NZ_CP042582_1_1995473_1993839 or NZ_CP042582_1_2421667_2423262 or NZ_CP042582_1_289610_288066 or NZ_CP042582_1_3287269_3285674 or NZ_CP042582_1_4193535_4194311 or NZ_CP042582_1_4995552_4996958 or NZ_CP042582_1_5306979_5308640 or NZ_CP042582_1_5761636_5760167 or NZ_CP042582_1_972884_972138

32. fatty-acyl-ACP hydrolase, EC 3.1.2.14
   H2O + Octanoyl-ACP => H+ + ACP + octanoate  (cytosol)

33. Octanoyl-[acyl-carrier protein]:malonyl-CoA C-acyltransferase(decarboxylating, oxoacyl- and enoyl-reducing and thioester-hydrolysing), EC 2.3.1.86, 2.3.1.85
   H+ + NADPH + (2E)-Octenoyl-[acp] => NADP + Octanoyl-ACP  (cytosol)
   Genes: NZ_CP042582_1_1697096_1695576 or NZ_CP042582_1_1995473_1993839 or NZ_CP042582_1_2421667_2423262 or NZ_CP042582_1_289610_288066 or NZ_CP042582_1_3287269_3285674 or NZ_CP042582_1_4193535_4194311 or NZ_CP042582_1_4995552_4996958 or NZ_CP042582_1_5306979_5308640 or NZ_CP042582_1_5761636_5760167

34. (3R)-3-Hydroxypalmitoyl-[acyl-carrier-protein] hydro-lyase, EC 2.3.1.86
   HMA <=> H2O + (2E)-Tetradecenoyl-[acp]  (cytosol)
   Genes: NZ_CP042582_1_1697096_1695576 or NZ_CP042582_1_1995473_1993839 or NZ_CP042582_1_2421667_2423262 or NZ_CP042582_1_289610_288066 or NZ_CP042582_1_3287269_3285674 or NZ_CP042582_1_4995552_4996958 or NZ_CP042582_1_5306979_5308640 or NZ_CP042582_1_5761636_5760167

35. Tetradecanoyl-[acyl-carrier protein]:malonyl-CoA C-acyltransferase(decarboxylating, oxoacyl- and enoyl-reducing), EC 2.3.1.86
   H+ + NADH + (2E)-Tetradecenoyl-[acp] => NAD + Myristoyl-ACP  (cytosol)
   Genes: NZ_CP042582_1_1697096_1695576 or NZ_CP042582_1_1995473_1993839 or NZ_CP042582_1_2421667_2423262 or NZ_CP042582_1_289610_288066 or NZ_CP042582_1_3287269_3285674 or NZ_CP042582_1_4193535_4194311 or NZ_CP042582_1_4995552_4996958 or NZ_CP042582_1_5306979_5308640 or NZ_CP042582_1_5761636_5760167 or NZ_CP042582_1_972884_972138

36. fatty-acyl-ACP hydrolase, EC 3.1.2.14
   H2O + Myristoyl-ACP => H+ + ACP + Myristic acid  (cytosol)

37. Tetradecanoyl-[acyl-carrier protein]:malonyl-CoA C-acyltransferase(decarboxylating, oxoacyl- and enoyl-reducing and thioester-hydrolysing), EC 2.3.1.86, 2.3.1.85
   H+ + NADPH + (2E)-Tetradecenoyl-[acp] => NADP + Myristoyl-ACP  (cytosol)
   Genes: NZ_CP042582_1_1697096_1695576 or NZ_CP042582_1_1995473_1993839 or NZ_CP042582_1_2421667_2423262 or NZ_CP042582_1_289610_288066 or NZ_CP042582_1_3287269_3285674 or NZ_CP042582_1_4193535_4194311 or NZ_CP042582_1_4995552_4996958 or NZ_CP042582_1_5306979_5308640 or NZ_CP042582_1_5761636_5760167

38. Dodecanoyl-[acyl-carrier protein]: malonyl-CoA C-acyltransferase(decarboxylating, oxoacyl- and enoyl-reducing and thioester-hydrolysing), EC 2.3.1.86, 2.3.1.85
   H+ + NADPH + (2E)-Dodecenoyl-[acp] => NADP + Dodecanoyl-ACP  (cytosol)
   Genes: NZ_CP042582_1_1697096_1695576 or NZ_CP042582_1_1995473_1993839 or NZ_CP042582_1_2421667_2423262 or NZ_CP042582_1_289610_288066 or NZ_CP042582_1_3287269_3285674 or NZ_CP042582_1_4193535_4194311 or NZ_CP042582_1_4995552_4996958 or NZ_CP042582_1_5306979_5308640 or NZ_CP042582_1_5761636_5760167

39. fatty-acyl-ACP hydrolase, EC 3.1.2.14
   H2O + Octadecanoyl-ACP => H+ + ACP + ocdca  (cytosol)

40. RXN-9548, EC 3.1.2.14
   H2O + Stearoyl-[acyl-carrier protein] => H+ + ACP + ocdca  (cytosol)

Subsystem: palmitate biosynthesis I (type I fatty acid synthase)